Oxidative Phosphorylation in Gordonia rhizosphera NBRC 16068
Subsystem of EMBL GEMs Gordonia rhizosphera NBRC 16068, a genome-scale metabolic model of Gordonia rhizosphera NBRC 16068. It holds 15 reactions and 37 genes.
The model file names no subsystems; reactions are grouped by the subsystem or pathway that their identifiers have in BiGG, VMH, KEGG or MetaCyc, so a group may be only a fragment of its pathway.

1. Calcium transport via ABC system (CA2abc), EC 3.6.3.8
   ATP [cytosol] + H2O [cytosol] + Calcium [extracellular space] -> ADP [cytosol] + Calcium [cytosol] + H+ [cytosol] + Phosphate [cytosol]
   Genes: WP_006331188.1

2. Cytochrome oxidase bd (ubiquinol-8: 2 protons) (CYTBD)
   2 H+ [cytosol] + 0.5 O2 [cytosol] + Ubiquinol-8 [cytosol] -> H2O [cytosol] + Ubiquinone-8 [cytosol] + 2 H+ [extracellular space]
   Genes: WP_006331766.1 and WP_006331767.1 and WP_040530743.1 and WP_083877163.1

3. Formate dehydrogenase (quinone-8: 2 protons) (FDH2), EC 1.2.2.1
   Formate [cytosol] + 3 H+ [cytosol] + Ubiquinone-8 [cytosol] -> CO2 [cytosol] + Ubiquinol-8 [cytosol] + 2 H+ [extracellular space]
   Genes: WP_040529535.1

4. L-Lactate dehydrogenase (ubiquinone) (L_LACD2), EC 1.1.2.3
   L-Lactate + Ubiquinone-8 -> Pyruvate + Ubiquinol-8  (cytosol)
   Genes: WP_006331183.1 or (WP_006334917.1 and WP_006334918.1 and WP_006334919.1)

5. L-Lactate dehydrogenase (menaquinone) (L_LACD3), EC 1.1.2.3
   L-Lactate + Menaquinone 8 -> Menaquinol 8 + Pyruvate  (cytosol)
   Genes: WP_006334917.1 and WP_006334918.1 and WP_006334919.1

6. NADH dehydrogenase (menaquinone-8 & 0 protons) (NADH10)
   H+ + Menaquinone 8 + NADH -> Menaquinol 8 + NAD+  (cytosol)
   Genes: WP_006336004.1 or WP_006336493.1

7. NADH dehydrogenase (ubiquinone-8 ) (NADH5)
   H+ + NADH + Ubiquinone-8 -> NAD+ + Ubiquinol-8  (cytosol)
   Genes: WP_006333342.1 or WP_006336004.1 or WP_006336493.1

8. NADH dehydrogenase (demethylmenaquinone-8 & 0 protons) (NADH9)
   2-Demethylmenaquinone 8 + H+ + NADH -> 2-Demethylmenaquinol 8 + NAD+  (cytosol)
   Genes: WP_006336004.1 or WP_006336493.1

9. NADPH Quinone Reductase (Ubiquinone-8) (NADPHQR2)
   H+ + NADPH + Ubiquinone-8 -> NADP+ + Ubiquinol-8  (cytosol)
   Genes: WP_006329991.1 or WP_006335297.1

10. NAD transhydrogenase (NADTRHD), EC 1.6.1.3
   NAD+ + NADPH -> NADH + NADP+  (cytosol)
   Genes: WP_006329857.1 or (WP_006337016.1 and WP_006337017.1 and WP_006337019.1)

11. Nitrite Reductase (NADH) (NTRIR2x), EC 1.7.1.4
   5 H+ + 3 NADH + Nitrite -> 2 H2O + 3 NAD+ + Ammonium  (cytosol)
   Genes: (WP_006338779.1 and WP_006338781.1) or (WP_006330106.1 and WP_006330107.1 and WP_006332599.1)

12. QRr
   H+ + NADPH + Ubiquinone -> NADP+ + Ubiquinol  (cytosol)
   Genes: WP_006335782.1

13. Thioredoxin reductase (NADPH) (TRDR), EC 1.8.1.9
   H+ + NADPH + Oxidized thioredoxin -> NADP+ + Reduced thioredoxin  (cytosol)
   Genes: WP_006330680.1 or WP_006334179.1 or WP_006337297.1 or WP_006337465.1 or WP_006339512.1

14. CYO1a
   2 H+ [cytosol] + 2 Ferricytochrome c [cytosol] + Ubiquinol [cytosol] -> 2 H+ [extracellular space] + 2 Ferrocytochrome c C42H53FeN8O6S2 [cytosol] + Ubiquinone [cytosol]
   Genes: WP_006333221.1 and WP_006333222.1 and WP_006333223.1

15. CYO1b
   0.5 O2 + 2 Ferrocytochrome c C42H53FeN8O6S2 -> H2O + 2 Ferricytochrome c  (cytosol)
   Genes: WP_006333220.1 and WP_006334363.1 and WP_083877276.1 and WP_085948727.1

Genes: WP_006331188.1, WP_006333221.1, WP_006333222.1, WP_006333223.1, WP_006333220.1, WP_006334363.1, WP_083877276.1, WP_085948727.1, WP_006331766.1, WP_006331767.1, WP_040530743.1, WP_083877163.1, WP_040529535.1, WP_006331183.1, WP_006334917.1, WP_006334918.1, WP_006334919.1, WP_006336004.1, WP_006336493.1, WP_006333342.1, WP_006329991.1, WP_006335297.1, WP_006329857.1, WP_006337016.1, WP_006337017.1, WP_006337019.1, WP_006338779.1, WP_006338781.1, WP_006330106.1, WP_006330107.1, WP_006332599.1, WP_006335782.1, WP_006330680.1, WP_006334179.1, WP_006337297.1, WP_006337465.1, WP_006339512.1